Lateral root emergence

Organism: Oryza punctata
Source: Plant Reactome R-OPU-9675304; GO: lateral root development (GO:0048527)

Inferred computationally, by protein orthology, from the curated rice pathway; names of forms and residue numbers follow that pathway's proteins.

Part of: Lateral root development

Steps:

Reaction 1: Expression of ARF3
Outputs: OPUNC01G30260
Location: nucleoplasm

Members (1): OPUNC01G30260